A KEGG organism pathway
Organism: Branchiostoma belcheri (Belcher's lancelet) (Eukaryotes > Animals > other Chordates > Cephalochordates)
The steps and any description are KEGG's general ones. This genome's genes are matched to them by orthology.

Reactions
Ammonia => Carbamoyl phosphate. 2 ATP + Ammonia + CO2 + H2O <=> 2 ADP + Orthophosphate + Carbamoyl phosphate (R00149, EC 6.3.4.16). Catalysed by carbamoyl-phosphate synthase (ammonia): 109465412.
Ammonia => L-Glutamine. ATP + L-Glutamate + Ammonia <=> ADP + Orthophosphate + L-Glutamine (R00253, EC 6.3.1.2). Catalysed by glutamine synthetase: 109463459.
L-Glutamate <=> Ammonia. L-Glutamate + NAD+ + H2O <=> 2-Oxoglutarate + Ammonia + NADH + H+ (R00243, EC 1.4.1.3). Catalysed by glutamate dehydrogenase (NAD(P)+): 109485497.
L-Glutamate <=> Ammonia. L-Glutamate + NADP+ + H2O <=> 2-Oxoglutarate + Ammonia + NADPH + H+ (R00248, EC 1.4.1.3). Catalysed by glutamate dehydrogenase (NAD(P)+): 109485497.
L-Glutamine => L-Glutamate. 2 L-Glutamate + NAD+ <=> L-Glutamine + 2-Oxoglutarate + NADH + H+ (R00093, EC 1.4.1.14). Catalysed by glutamate synthase (NADH): 109473320.
CO2 => HCO3-. HCO3- + H+ <=> CO2 + H2O (R10092, EC 4.2.1.1). Catalysed by carbonic anhydrase: 109479870, 109479877, 109487199; carbonic anhydrase: 109473612; carbonic anhydrase 2: 109473539.

This pathway is Nitrogen metabolism - Branchiostoma belcheri (Belcher's lancelet).
KEGG pathway bbel00910
Class: Metabolism > Energy metabolism
